Organism: Candidatus Woesebacteria bacterium GW2011 GWF1 31 35, genome GCA_001029755.1 (Other_Bacteria); 30 of 33 orthologous groups of one pathway present.

- RplA, Ribosomal protein L1 (COG0081): UR17_C0001G0539 (AKM83327.1, 278 aa)
- RplB, Ribosomal protein L2 (COG0090): UR17_C0001G0188 (AKM82996.1, 247 aa)
- RplC, Ribosomal protein L3 (COG0087): UR17_C0001G0191 (AKM82999.1, 243 aa)
- RplD, Ribosomal protein L4 (COG0088): UR17_C0001G0190 (AKM82998.1, 220 aa)
- RplE, Ribosomal protein L5 (COG0094): UR17_C0001G0179 (AKM82987.1, 180 aa)
- RplF, Ribosomal protein L6P/L9E (COG0097): UR17_C0001G0176 (AKM82984.1, 181 aa)
- RplJ, Ribosomal protein L10 (COG0244): UR17_C0001G0537 (AKM83325.1, 173 aa)
- RplK, Ribosomal protein L11 (COG0080): UR17_C0001G0540 (AKM83328.1, 140 aa)
- RplL, Ribosomal protein L7/L12 (COG0222): UR17_C0001G0536 (AKM83324.1, 128 aa)
- RplM, Ribosomal protein L13 (COG0102): UR17_C0001G0162 (AKM82970.1, 138 aa)
- RplN, Ribosomal protein L14 (COG0093): UR17_C0001G0181 (AKM82989.1, 121 aa)
- RplO, Ribosomal protein L15 (COG0200): UR17_C0001G0173 (AKM82981.1, 121 aa)
- RplP, Ribosomal protein L16/L10AE (COG0197): UR17_C0001G0184 (AKM82992.1, 134 aa)
- RplQ, Ribosomal protein L17 (COG0203): UR17_C0001G0163 (AKM82971.1, 152 aa)
- RplR, Ribosomal protein L18 (COG0256): UR17_C0001G0175 (AKM82983.1, 115 aa)
- RplS, Ribosomal protein L19 (COG0335): UR17_C0001G0809 (AKM83577.1, 125 aa)
- RplT, Ribosomal protein L20 (COG0292): UR17_C0001G0699 (AKM83482.1, 117 aa)
- RplU, Ribosomal protein L21 (COG0261): UR17_C0001G0863 (AKM83628.1, 102 aa)
- RplV, Ribosomal protein L22 (COG0091): UR17_C0001G0186 (AKM82994.1, 148 aa)
- RplW, Ribosomal protein L23 (COG0089): UR17_C0001G0189 (AKM82997.1, 91 aa)
- RplX, Ribosomal protein L24 (COG0198): UR17_C0001G0180 (AKM82988.1, 100 aa)
- RplY, Ribosomal protein L25 (general stress protein Ctc) (COG1825): UR17_C0001G0280 (AKM83087.1, 225 aa)
- RpmA, Ribosomal protein L27 (COG0211): UR17_C0001G0861 (AKM83626.1, 83 aa)
- RpmB, Ribosomal protein L28 (COG0227): UR17_C0001G0563 (AKM83347.1, 65 aa)
- RpmE, Ribosomal protein L31 (COG0254): UR17_C0001G0625 (AKM83409.1, 105 aa)
- RpmF, Ribosomal protein L32 (COG0333): UR17_C0001G0688 (AKM83471.1, 51 aa)
- RpmG, Ribosomal protein L33 (COG0267): UR17_C0001G0557 (AKM83344.1, 63 aa)
- RpmH, Ribosomal protein L34 (COG0230): UR17_C0001G0288 (AKM83095.1, 47 aa)
- RpmI, Ribosomal protein L35 (COG0291): UR17_C0001G0700 (AKM83483.1, 76 aa)
- RpmJ, Ribosomal protein L36 (COG0257): UR17_C0001G0168 (AKM82976.1, 37 aa)
Not found in this genome: RplI (COG0359), RpmC (COG0255), RpmD (COG1841)

Pathway or system: Ribosome 50S subunit.
